# Chromatin organisation > nucleosome remodeling > INO80 chromatin remodeling complex > component ARP8

Organism: Musa acuminata
Source: MapMan bin assignment (PLAZA 5.0)

Genes assigned to this bin (2):
- Ma01_g12680
- Ma03_g29660

Identifier: 12.4.3.3
Parent bin: Chromatin organisation > nucleosome remodeling > INO80 chromatin remodeling complex
